Tetrahydrofolate interconversion in Aspergillus neoniger CBS 115656

Class: One-carbon metabolism. Proteins placed by automatic annotation (unreviewed entries).

Member: glycine hydroxymethyltransferase (EC 2.1.2.1). Genes: BO87DRAFT_408188 (A0A318YE15), BO87DRAFT_372301 (A0A318ZTN2)
  (6R)-5,10-methylene-5,6,7,8-tetrahydrofolate + glycine + H2O = (6S)-5,6,7,8-tetrahydrofolate + L-serine [RHEA:15481]
Other members. Genes: BO87DRAFT_305010 (A0A318YPB5), BO87DRAFT_353147 (A0A318YSN3), BO87DRAFT_305263 (A0A318YV14)
